Pathway: Arginine and proline metabolism - Hydrogenobacter thermophilus
KEGG pathway hte00330
Organism: Hydrogenobacter thermophilus (Prokaryotes > Bacteria > Aquificota > Hydrogenobacter)
The steps and any description are KEGG's general ones. This genome's genes are matched to them by orthology.
Class: Metabolism > Amino acid metabolism

[Proline biosynthesis, glutamate => proline (module M00015, complete in this genome)]
1) L-Glutamate => L-Glutamyl 5-phosphate. ATP + L-Glutamate <=> ADP + L-Glutamyl 5-phosphate (R00239, EC 2.7.2.11). Catalysed by glutamate 5-kinase: Hydth_1833.
2) L-Glutamyl 5-phosphate => L-Glutamate 5-semialdehyde. L-Glutamate 5-semialdehyde + Orthophosphate + NADP+ <=> L-Glutamyl 5-phosphate + NADPH + H+ (R03313, EC 1.2.1.41). Catalysed by glutamate-5-semialdehyde dehydrogenase: Hydth_0038.
3) L-Glutamate 5-semialdehyde <=> (S)-1-Pyrroline-5-carboxylate. L-Glutamate 5-semialdehyde <=> (S)-1-Pyrroline-5-carboxylate + H2O (R03314). Non-enzymatic.
4) (S)-1-Pyrroline-5-carboxylate <=> L-Proline. L-Proline + NADP+ <=> (S)-1-Pyrroline-5-carboxylate + NADPH + H+ (R01251, EC 1.5.1.2). Catalysed by pyrroline-5-carboxylate reductase: Hydth_1569.

[Polyamine biosynthesis, arginine => agmatine => putrescine => spermidine (module M00133, partly present)]
1) L-Arginine => Agmatine. Reaction R00566. No gene is listed for this step.
2) Agmatine => Putrescine. Reaction R01157. No gene is listed for this step.
3) New starting compound: S-Adenosyl-L-methionine => S-Adenosylmethioninamine. S-Adenosyl-L-methionine + H+ <=> S-Adenosylmethioninamine + CO2 (R00178, EC 4.1.1.50). Catalysed by S-adenosylmethionine decarboxylase: Hydth_0681.
4) S-Adenosylmethioninamine + Putrescine => Spermidine. S-Adenosylmethioninamine + Putrescine <=> 5'-Methylthioadenosine + Spermidine (R01920, EC 2.5.1.16). Catalysed by spermidine synthase: Hydth_0746.

[Further reactions]
* (S)-1-Pyrroline-5-carboxylate <=> L-Proline. L-Proline + NAD+ <=> (S)-1-Pyrroline-5-carboxylate + NADH + H+ (R01248, EC 1.5.1.2). Catalysed by pyrroline-5-carboxylate reductase: Hydth_1569.
* L-Ornithine => Putrescine. L-Ornithine <=> Putrescine + CO2 (R00670, EC 4.1.1.17). Catalysed by ornithine decarboxylase: Hydth_1152.
* L-1-Pyrroline-3-hydroxy-5-carboxylate => Hydroxyproline. Hydroxyproline + NAD+ <=> L-1-Pyrroline-3-hydroxy-5-carboxylate + NADH + H+ (R03291, EC 1.5.1.2). Catalysed by pyrroline-5-carboxylate reductase: Hydth_1569.
* L-1-Pyrroline-3-hydroxy-5-carboxylate => Hydroxyproline. Hydroxyproline + NADP+ <=> L-1-Pyrroline-3-hydroxy-5-carboxylate + NADPH + H+ (R03293, EC 1.5.1.2). Catalysed by pyrroline-5-carboxylate reductase: Hydth_1569.
* L-erythro-4-Hydroxyglutamate => (4R)-4-Hydroxy-2-oxoglutarate. L-erythro-4-Hydroxyglutamate + 2-Oxoglutarate <=> (4R)-4-Hydroxy-2-oxoglutarate + L-Glutamate (R05052, EC 2.6.1.1). Catalysed by aspartate aminotransferase: Hydth_0009.

[Modules complete in this genome]
* Proline biosynthesis, glutamate => proline (M00015)
